Organism: Microlunatus soli. Proteins placed by automatic annotation (unreviewed entries).

Member: phosphatidylglycerol--prolipoprotein diacylglyceryl transferase (EC 2.5.1.145). Genes: lgt (SAMN04489812_5654, A0A1H2A447)
  L-cysteinyl-[prolipoprotein] + a 1,2-diacyl-sn-glycero-3-phospho-(1'-sn-glycerol) = an S-1,2-diacyl-sn-glyceryl-L-cysteinyl-[prolipoprotein] + sn-glycerol 1-phosphate + H(+) [RHEA:56712]

Pathway: lipoprotein biosynthesis (diacylglyceryl transfer) (protein modification) in Microlunatus soli.
